Organism: Amborella trichopoda
Source: MapMan bin assignment (PLAZA 5.0)

Genes assigned to this bin (2):
- ATR0580G331
- ATR0829G168

MapMan bin: Protein modification > phosphorylation > protein serine/threonine phosphatase superfamily > PPP Fe-Zn-dependent phosphatase families > PP2A-class  phosphatase complexes > scaffold component A
Identifier: 18.4.25.1.2.1
Parent bin: Protein modification > phosphorylation > protein serine/threonine phosphatase superfamily > PPP Fe-Zn-dependent phosphatase families > PP2A-class  phosphatase complexes
